One subsystem of Candida_intermedia (sint-GEM), a genome-scale metabolic model of Sungouiella intermedia: 6 reactions and 8 genes.

reaction | equation | compartment | EC | gene rule | PMID
GPI-anchor assembly, step 2 | 6-(N-acetyl-alpha-D-glucosaminyl)-1-phosphatidyl-1D-myo-inositol + H2O ⇌ 6-(alpha-D-glucosaminyl)-1-phosphatidyl-1D-myo-inositol + acetate + H+ | endoplasmic reticulum | 3.5.1.89 | YMR281W | 10085243
acylation of GPI inositol at 2 position, GPI-anchor assembly, step 3 | 6-(alpha-D-glucosaminyl)-1-phosphatidyl-1D-myo-inositol + palmitoyl-CoA ⇌ 6-(alpha-D-glucosaminyl)-O-acyl-1-phosphatidyl-1D-myo-inositol + coenzyme A | endoplasmic reticulum | 2.3.-.- | YJL091C | 12714589
GPI-anchor assembly, step 5 | 6-(alpha-D-glucosaminyl)-O-acyl-1-phosphatidyl-1D-myo-inositol + dolichyl D-mannosyl phosphate ⇌ 6-O-[alpha-D-mannosyl-(1->4)-alpha-D-glucosaminyl]-O-acyl-1-phosphatidyl-1D-myo-inositol + dolichyl phosphate | endoplasmic reticulum | 2.4.1.- | YCL052C and YJR013W | 11102867
GPI-anchor assembly, step 6 | 6-O-[alpha-D-mannosyl-(1->4)-alpha-D-glucosaminyl]-O-acyl-1-phosphatidyl-1D-myo-inositol + phosphatidylethanolamine backbone ⇌ 6-O-{2-O-[(2-aminoethyl)phosphoryl]-alpha-D-mannosyl-(1->4)-alpha-D-glucosaminyl}-O-acyl-1-phosphatidyl-1D-myo-inositol | endoplasmic reticulum | 2.-.-.- | YKL165C | 11102867
GPI-anchor assembly, step 8 | 6-O-{alpha-D-mannosyl-(1->6)-2-O-[(2-aminoethyl)phosphoryl]-alpha-D-mannosyl-(1->4)-alpha-D-glucosaminyl}-O-acyl-1-phosphatidyl-1D-myo-inositol + dolichyl D-mannosyl phosphate ⇌ 6-O-{alpha-D-mannosyl-(1->2)-alpha-D-mannosyl-(1->6)-2-O-[(2-aminoethyl)phosphoryl]-alpha-D-mannosyl-(1->4)-alpha-D-glucosaminyl}-O-acyl-1-phosphatidyl-1D-myo-inositol | endoplasmic reticulum | 2.4.1.- | YGL142C | 11102867
GPI-anchor assembly, step 9 | 6-O-{alpha-D-mannosyl-(1->2)-alpha-D-mannosyl-(1->6)-2-O-[(2-aminoethyl)phosphoryl]-alpha-D-mannosyl-(1->4)-alpha-D-glucosaminyl}-O-acyl-1-phosphatidyl-1D-myo-inositol + phosphatidylethanolamine backbone ⇌ 6-[6-(2-aminoethylphosphoryl)-alpha-mannosyl-(1->6)-2-(2-aminoethylphosphoryl)-alpha-mannosyl-(1->6)-alpha-2-(2-aminoethylphosphoryl)mannosyl-(1->4)-alpha-glucosaminyl]-O-acyl-1-phosphatidyl-1D-myo-inositol + diglyceride backbone | endoplasmic reticulum | 2.-.-.- | YDR302W or YLL031C | 10793139

Subsystem: Glycosylphosphatidylinositol (GPI)-anchor biosynthesis